# Protein modification > glycosylation > N-linked glycosylation > oligosaccharyl transferase (OST) complex > component OST2

Organism: Phyllostachys edulis
Source: MapMan bin assignment (PLAZA 5.0)

Genes assigned to this bin (3):
- PH02Gene06032
- PH02Gene17113
- PH02Gene29049

Identifier: 18.1.1.5.2
Parent bin: Protein modification > glycosylation > N-linked glycosylation > oligosaccharyl transferase (OST) complex
